# Phytohormone action > strigolactone > perception and signal transduction

Organism: Tarenaya hassleriana
Source: MapMan bin assignment (PLAZA 5.0)

Phytohormone action > strigolactone > perception and signal transduction > receptor protein (D14) (1):
- THA.LOC104825775

Phytohormone action > strigolactone > perception and signal transduction > signal transducer (MAX2) (2):
THA.LOC104802258, THA.LOC104813346

Phytohormone action > strigolactone > perception and signal transduction > signal modulator (SMXL) (7):
THA.LOC104803930, THA.LOC104804150, THA.LOC104811815, THA.LOC104814648, THA.LOC104817771, THA.LOC104823633, THA.LOC104824318

Phytohormone action > strigolactone > perception and signal transduction > signal transducer (KUF1) (2):
THA.LOC104820820, THA.LOC104814373

Phytohormone action > strigolactone > perception and signal transduction > signal transducer (DLK2) (1):
- THA.LOC104808748

Identifier: 11.9.2
Parent bin: Phytohormone action > strigolactone
Child terms with annotated genes: Phytohormone action > strigolactone > perception and signal transduction > receptor protein (D14) (1); Phytohormone action > strigolactone > perception and signal transduction > signal transducer (MAX2) (2); Phytohormone action > strigolactone > perception and signal transduction > signal modulator (SMXL) (7); Phytohormone action > strigolactone > perception and signal transduction > signal transducer (KUF1) (2); Phytohormone action > strigolactone > perception and signal transduction > signal transducer (DLK2) (1)
